Organism: Oryza sativa ssp. japonica
Source: MapMan bin assignment (PLAZA 5.0)

Genes assigned to this bin (1):
- LOC4348566 (phenylalanine--tRNA ligase alpha subunit, cytoplasmic)

MapMan bin: Protein biosynthesis > aminoacyl-tRNA synthetase activities > phenylalanine-tRNA ligase heterodimer > subunit alpha
Identifier: 17.2.16.1
Parent bin: Protein biosynthesis > aminoacyl-tRNA synthetase activities > phenylalanine-tRNA ligase heterodimer
